One subsystem of Gut microbiome atlas model msp_0846, a genome-scale metabolic model of unclassified Cloacibacillus (metagenomic species pangenome msp_0846): 3 reactions.
The model file names no subsystems; reactions are grouped by the subsystem or pathway that their identifiers have in BiGG, VMH, KEGG or MetaCyc, so a group may be only a fragment of its pathway.

reaction | equation | compartment | EC | gene rule | PMID
gamma-Amino-gamma-cyanobutanoate aminohydrolase | NH3 + L-Glutamate → 2 H2O + H+ + 4-Amino-4-cyanobutanoic acid | cytosol | 3.5.5.1 | - | -
alpha-Aminopropiononitrile aminohydrolase | NH3 + Alanine → 2 H2O + H+ + alpha-Aminopropiononitrile | cytosol | 3.5.5.1 | - | -
nitrilase | NH3 + L-Alanine → 2 H2O + H+ + alpha-Aminopropiononitrile | cytosol | 3.5.5.1 | - | -

Subsystem: Cyanoamino acid metabolism